# RNA processing > mRNA modification > Cleavage Stimulatory Factor (CstF) complex > component *(CstF77/Rna14)

Organism: Solanum tuberosum
Source: MapMan bin assignment (Mercator4 v7, UniTato)

Genes assigned to this bin (1):
- Soltu.DM.10G015200

Identifier: 15.4.4.1
Parent bin: RNA processing > mRNA modification > Cleavage Stimulatory Factor (CstF) complex
